Propanoate metabolism - Lactobacillus xylocopicola
KEGG pathway lxo00640
Organism: Lactobacillus xylocopicola (Prokaryotes > Bacteria > Bacilli > Lactobacillus)
The steps and any description are KEGG's general ones. This genome's genes are matched to them by orthology.
Class: Metabolism > Carbohydrate metabolism

Reactions
Propanoyl phosphate <=> Propanoyl-CoA. Propanoyl-CoA + Orthophosphate <=> Propanoyl phosphate + CoA (R00921, EC 2.3.1.8). Catalysed by phosphate acetyltransferase: eutD (KIM322_05380).
Propanoate <=> Propanoyl phosphate. ATP + Propanoate <=> ADP + Propanoyl phosphate (R01353, EC 2.7.2.1). Catalysed by acetate kinase: ackB (KIM322_05800).
2-Hydroxybutanoic acid <=> 2-Oxobutanoate. 2-Hydroxybutanoic acid + NAD+ <=> 2-Oxobutanoate + NADH + H+ (R01000, EC 1.1.1.27). Catalysed by L-lactate dehydrogenase: hicD2 (KIM322_02460), ldh2 (KIM322_08240).
